Protoporphyrin-IX biosynthesis in Aliigemmobacter aestuarii

Class: Porphyrin-containing compound metabolism. Proteins placed by automatic annotation (unreviewed entries).

Sub-pathway: 5-aminolevulinate from glycine
Step 1 of 1: 5-aminolevulinate synthase (EC 2.3.1.37). Genes: hemA (E7811_00185, A0A4S3MP70), hemA (E7811_07940, A0A4S3MSQ9)
  succinyl-CoA + glycine + H(+) = 5-aminolevulinate + CO2 + CoA [RHEA:12921]

Sub-pathway: coproporphyrinogen-III from 5-aminolevulinate
Step 1 of 4: porphobilinogen synthase (EC 4.2.1.24). Genes: hemB (E7811_13145, A0A4S3MM08)
  2 5-aminolevulinate = porphobilinogen + 2 H2O + H(+) [RHEA:24064]
Step 2 of 4: hydroxymethylbilane synthase (EC 2.5.1.61). Genes: hemC (E7811_09250, A0A4S3MNH8)
  4 porphobilinogen + H2O = hydroxymethylbilane + 4 NH4(+) [RHEA:13185]
Step 4 of 4: uroporphyrinogen decarboxylase (EC 4.1.1.37). Genes: hemE (E7811_09255, A0A4S3MN83)
  uroporphyrinogen III + 4 H(+) = coproporphyrinogen III + 4 CO2 [RHEA:19865]

Sub-pathway: protoporphyrinogen-IX from coproporphyrinogen-III (AdoMet route)
Step 1 of 1: coproporphyrinogen dehydrogenase (EC 1.3.98.3). Genes: hemN (E7811_09360, A0A4S3MNA3)
  coproporphyrinogen III + 2 S-adenosyl-L-methionine = protoporphyrinogen IX + 2 5'-deoxyadenosine + 2 L-methionine + 2 CO2 [RHEA:15425]

Sub-pathway: protoporphyrin-IX from protoporphyrinogen-IX
Step 1 of 1. Genes: E7811_03540 (A0A4V3V0Q3)
  protoporphyrinogen IX + 3 A = protoporphyrin IX + 3 AH2 [RHEA:62000]
